L-arginine biosynthesis in Photobacterium gaetbulicola Gung47

Class: Amino-acid biosynthesis. Proteins placed by automatic annotation (unreviewed entries).

Sub-pathway: N(2)-acetyl-L-ornithine from L-glutamate
Step 1 of 4: amino-acid N-acetyltransferase (EC 2.3.1.1). Genes: argA (H744_2c0896, A0A0C5WMP8)
  L-glutamate + acetyl-CoA = N-acetyl-L-glutamate + CoA + H(+) [RHEA:24292]
Step 2 of 4: acetylglutamate kinase (EC 2.7.2.8). Genes: argB (H744_2c0526, A0A0C5WLW7)
  N-acetyl-L-glutamate + ATP = N-acetyl-L-glutamyl 5-phosphate + ADP [RHEA:14629]
Step 3 of 4: N-acetyl-gamma-glutamyl-phosphate reductase (EC 1.2.1.38). Genes: argC (H744_2c0525, A0A0C5W6Z1)
  N-acetyl-L-glutamate 5-semialdehyde + phosphate + NADP(+) = N-acetyl-L-glutamyl 5-phosphate + NADPH + H(+) [RHEA:21588]
Step 4 of 4: acetylornithine transaminase (EC 2.6.1.11). Genes: argD (H744_2c0547, A0A0C5WJG6)
  N(2)-acetyl-L-ornithine + 2-oxoglutarate = N-acetyl-L-glutamate 5-semialdehyde + L-glutamate [RHEA:18049]

Sub-pathway: carbamoyl phosphate from bicarbonate
Step 1 of 1: carbamoyl-phosphate synthase (glutamine-hydrolyzing) (EC 6.3.5.5). Genes: carA (H744_2c3196, A0A0C5WRQ4)
  hydrogencarbonate + L-glutamine + 2 ATP + H2O = carbamoyl phosphate + L-glutamate + 2 ADP + phosphate + 2 H(+) [RHEA:18633]
  L-glutamine + H2O = L-glutamate + NH4(+) [RHEA:15889]
Step 1 of 1: carbamoyl-phosphate synthase (glutamine-hydrolyzing) (EC 6.3.5.5); carbamoyl-phosphate synthase (ammonia) (EC 6.3.4.16). Genes: carB (H744_2c3195, A0A0C5WTX7)
  hydrogencarbonate + L-glutamine + 2 ATP + H2O = carbamoyl phosphate + L-glutamate + 2 ADP + phosphate + 2 H(+) [RHEA:18633]
  hydrogencarbonate + NH4(+) + 2 ATP = carbamoyl phosphate + 2 ADP + phosphate + 2 H(+) [RHEA:18029]

Sub-pathway: L-arginine from L-ornithine and carbamoyl phosphate
Step 2 of 3: argininosuccinate synthase (EC 6.3.4.5). Genes: argG (H744_2c0527, A0A0C5WJF4)
  L-citrulline + L-aspartate + ATP = 2-(N(omega)-L-arginino)succinate + AMP + diphosphate + H(+) [RHEA:10932]
Step 3 of 3: argininosuccinate lyase (EC 4.3.2.1). Genes: argH (H744_2c0528, A0A0C5WQG0)
  2-(N(omega)-L-arginino)succinate = fumarate + L-arginine [RHEA:24020]

Not placed at a step:
Other members. Genes: argR (H744_2c3315, A0A0C5WU51), argR (H744_2c3386, A0A0C5WUB0)
